Pathway: Carotenoid biosynthesis - Meiothermus ruber DSM 1279
KEGG pathway mre00906
Organism: Meiothermus ruber DSM 1279 (Prokaryotes > Bacteria > Deinococcota > Meiothermus)
Genes are placed on KEGG's reference pathway by orthology. The organism may not use every step.
Class: Metabolism > Metabolism of terpenoids and polyketides

Lycopene biosynthesis, geranylgeranyl-PP => lycopene (module M00097, complete in this genome)
1) Geranylgeranyl diphosphate => Prephytoene diphosphate. 2 Geranylgeranyl diphosphate <=> Diphosphate + Prephytoene diphosphate (R02065, EC 2.5.1.32). Catalysed by 15-cis-phytoene synthase: K649_01510.
2) Prephytoene diphosphate => 15-cis-Phytoene. Prephytoene diphosphate <=> Diphosphate + 15-cis-Phytoene (R04218, EC 2.5.1.32). Catalysed by 15-cis-phytoene synthase: K649_01510.
3) 15-cis-Phytoene => 15,9'-dicis-Phytofluene. Reaction R09653. No gene is listed for this step.
4) 15,9'-dicis-Phytofluene => 9,15,9'-tricis-zeta-Carotene. Reaction R09654. No gene is listed for this step.
5) 9,15,9'-tricis-zeta-Carotene => 9,9'-dicis-zeta-Carotene. Reaction R09655. No gene is listed for this step.
6) 9,9'-dicis-zeta-Carotene => 7,9,9'-tricis-Neurosporene. Reaction R09656. No gene is listed for this step.
7) 7,9,9'-tricis-Neurosporene => 7,9,7',9'-tetracis-Lycopene. Reaction R09658. No gene is listed for this step.
8) 7,9,7',9'-tetracis-Lycopene => Lycopene. Reaction R07512. No gene is listed for this step.
9) From the product of step 2: 15-cis-Phytoene => all-trans-Phytofluene. 15-cis-Phytoene + Acceptor <=> all-trans-Phytofluene + Reduced acceptor (R09692, EC 1.3.99.28, 1.3.99.29, 1.3.99.31). Catalysed by phytoene desaturase: K649_08995.
10) all-trans-Phytofluene => all-trans-zeta-Carotene. all-trans-Phytofluene + Acceptor <=> all-trans-zeta-Carotene + Reduced acceptor (R04787, EC 1.3.99.28, 1.3.99.29, 1.3.99.31). Catalysed by phytoene desaturase: K649_08995.
11) all-trans-zeta-Carotene => all-trans-Neurosporene. all-trans-zeta-Carotene + Reduced acceptor + Oxygen <=> all-trans-Neurosporene + 2 H2O + Acceptor (R04798, EC 1.3.99.26, 1.3.99.28, 1.3.99.31). Catalysed by phytoene desaturase: K649_08995.
12) all-trans-Neurosporene => Lycopene. all-trans-Neurosporene + Reduced acceptor + Oxygen <=> Lycopene + Acceptor + 2 H2O (R04800, EC 1.3.99.26, 1.3.99.31). Catalysed by phytoene desaturase: K649_08995.

Zeaxanthin biosynthesis, lycopene => beta-carotene => zeaxanthin (module M01045, partly present)
1) Lycopene <=> gamma-Carotene (R05341, EC 5.5.1.19). Catalysed by lycopene beta-cyclase: K649_01540.
2) gamma-Carotene <=> beta-Carotene (R03824, EC 5.5.1.19). Catalysed by lycopene beta-cyclase: K649_01540.
3) beta-Carotene => beta-Cryptoxanthin. Reaction R07558. No gene is listed for this step.
4) beta-Cryptoxanthin => Zeaxanthin. Reaction R07559. No gene is listed for this step.

Further reactions
Prephytoene diphosphate => 15-cis-Phytoene. Prephytoene diphosphate <=> all-trans-Phytoene + Diphosphate (R07270, EC 2.5.1.32). Catalysed by 15-cis-phytoene synthase: K649_01510.

Modules complete in this genome
Lycopene biosynthesis, geranylgeranyl-PP => lycopene (M00097)
